Beta-alanine biosynthesis in Zosterops hypoxanthus

Class: Amino-acid biosynthesis. Proteins placed by automatic annotation (unreviewed entries).

Member: dihydropyrimidine dehydrogenase (NADP(+)) (EC 1.3.1.2). Genes: Dpyd (ZOSHYP_R05238, A0A7L2KV14)
  5,6-dihydrothymine + NADP(+) = thymine + NADPH + H(+) [RHEA:58284]
  5,6-dihydrouracil + NADP(+) = uracil + NADPH + H(+) [RHEA:18093]
